Protein modification > phosphorylation > STE protein kinase superfamily > protein kinase (MAP3K-MEKK)
Saccharum spontaneum, MapMan bin assignment (PLAZA 5.0)

Identifier: 18.4.2.2
Parent bin: Protein modification > phosphorylation > STE protein kinase superfamily

Genes assigned to this bin (33):
Sspon.01G0025890-4D, Sspon.01G0052310-1T, Sspon.07G0002940-1T, Sspon.07G0002940-2B, Sspon.03G0008230-2B, Sspon.07G0002940-3C, Sspon.05G0016020-1A, Sspon.04G0023770-1B, Sspon.03G0008230-3C, Sspon.03G0008220-2C, Sspon.03G0008230-4D, Sspon.05G0005430-3D, Sspon.04G0025410-1B, Sspon.01G0006880-1T, Sspon.05G0028150-2C, Sspon.01G0025890-3C, Sspon.07G0002940-1P, Sspon.01G0052310-2D, Sspon.01G0006880-1A, Sspon.04G0025410-1P, Sspon.05G0002130-2D, Sspon.02G0015280-4D, Sspon.01G0006880-2C, Sspon.04G0023770-2C, Sspon.07G0002940-1A,
Sspon.01G0026690-1A, Sspon.01G0026690-1P, Sspon.01G0025890-2B, Sspon.01G0052310-1C, Sspon.02G0015280-1A, Sspon.07G0002940-2T, Sspon.05G0025670-2D, Sspon.04G0025410-2C
